Transport, periplasmatic in Fusobacterium nucleatum subsp vincentii 4 1 13
Subsystem of AGORA2 Fusobacterium nucleatum subsp vincentii 4 1 13, a genome-scale metabolic model of Fusobacterium nucleatum subsp vincentii 4 1 13, version 2.01. It holds 260 reactions.

1. 1,5-Diaminopentane diffusion extracellular to periplasm
   1,5-Diaminopentane [extracellular space] ⇌ 1,5-Diaminopentane [periplasm]

2. 1,5-Diaminopentane (cadaverine) export, periplasmatic
   1,5-Diaminopentane [cytosol] → 1,5-Diaminopentane [periplasm]

3. 4-Aminobutanoate diffusion extracellular to periplasm
   4-Aminobutanoate [extracellular space] ⇌ 4-Aminobutanoate [periplasm]

4. Transport of 4-Aminobutyrate  via Proton Symport, Reversible, periplasmatic
   4-Aminobutanoate [periplasm] + H+ [periplasm] ⇌ 4-Aminobutanoate [cytosol] + H+ [cytosol]

5. 7-Aminoclonazepam diffusion extracellular to periplasm
   7-Aminoclonazepam [extracellular space] ⇌ 7-Aminoclonazepam [periplasm]

6. 7-Aminoclonazepam transport, reversible, hypothetical reaction, periplasmatic
   7-Aminoclonazepam [periplasm] ⇌ 7-Aminoclonazepam [cytosol]

7. acetoacetate diffusion extracellular to periplasm
   Acetoacetate [extracellular space] ⇌ Acetoacetate [periplasm]

8. Acetoacetate Transport via Proton Symport, periplasmatic
   Acetoacetate [periplasm] + H+ [periplasm] ⇌ Acetoacetate [cytosol] + H+ [cytosol]

9. acetaldehyde diffusion extracellular to periplasm
   Acetaldehyde [extracellular space] ⇌ Acetaldehyde [periplasm]

10. Acetaldehyde Reversible Transport, periplasmatic
   Acetaldehyde [periplasm] ⇌ Acetaldehyde [cytosol]

11. N-acetyl-D-glucosamine diffusion extracellular to periplasm
   N-acetyl-D-glucosamine [extracellular space] ⇌ N-acetyl-D-glucosamine [periplasm]

12. N-Acetyl-D-glucosamine transport via PEP:Pyr PTS, periplasmatic
   N-acetyl-D-glucosamine [periplasm] + Phosphoenolpyruvate [cytosol] → N-acetyl-D-glucosamine 6-phosphate(2-) [cytosol] + Pyruvate [cytosol]

13. Transport of Pyruvate Reversible via Proton Symport, periplasmatic
   H+ [periplasm] + Pyruvate [periplasm] ⇌ H+ [cytosol] + Pyruvate [cytosol]

14. acetate diffusion extracellular to periplasm
   Acetate [extracellular space] ⇌ Acetate [periplasm]

15. acetate transporter, periplasmatic
   Acetate [periplasm] ⇌ Acetate [cytosol]

16. Adenosylcobalamin diffusion extracellular to periplasm
   Adenosylcobalamin [extracellular space] ⇌ Adenosylcobalamin [periplasm]

17. Adenosylcobalamin transport via ABC system, periplasmatic
   Adenosylcobalamin [periplasm] + ATP [cytosol] + H2O [cytosol] → Adenosylcobalamin [cytosol] + ADP [cytosol] + H+ [cytosol] + phosphate [cytosol]

18. L-alanyl-L-aspartate diffusion extracellular to periplasm
   L-alanyl-L-aspartate [extracellular space] ⇌ L-alanyl-L-aspartate [periplasm]

19. L-alanyl-L-aspartate transport via ABC system, periplasmatic
   L-alanyl-L-aspartate [periplasm] + ATP [cytosol] + H2O [cytosol] → ADP [cytosol] + L-alanyl-L-aspartate [cytosol] + H+ [cytosol] + phosphate [cytosol]

20. L-alanyl-L-glutamine diffusion extracellular to periplasm
   L-alanyl-L-glutamine [extracellular space] ⇌ L-alanyl-L-glutamine [periplasm]

21. L-alanyl-L-glutamine transport via ABC system, periplasmatic
   L-alanyl-L-glutamine [periplasm] + ATP [cytosol] + H2O [cytosol] → ADP [cytosol] + L-alanyl-L-glutamine [cytosol] + H+ [cytosol] + phosphate [cytosol]

22. L-alanyl-L-glutamate diffusion extracellular to periplasm
   L-alanyl-L-glutamate [extracellular space] ⇌ L-alanyl-L-glutamate [periplasm]

23. L-alanyl-L-glutamate transport via ABC system, periplasmatic
   L-alanyl-L-glutamate [periplasm] + ATP [cytosol] + H2O [cytosol] → ADP [cytosol] + L-alanyl-L-glutamate [cytosol] + H+ [cytosol] + phosphate [cytosol]

24. L-alanylglycine diffusion extracellular to periplasm
   L-alanylglycine [extracellular space] ⇌ L-alanylglycine [periplasm]

25. L-alanylglycine transport via ABC system, periplasmatic
   L-alanylglycine [periplasm] + ATP [cytosol] + H2O [cytosol] → ADP [cytosol] + L-alanylglycine [cytosol] + H+ [cytosol] + phosphate [cytosol]

26. L-alanyl-L-histidine diffusion extracellular to periplasm
   L-alanyl-L-histidine [extracellular space] ⇌ L-alanyl-L-histidine [periplasm]

27. L-alanyl-L-histidine transport via ABC system, periplasmatic
   L-alanyl-L-histidine [periplasm] + ATP [cytosol] + H2O [cytosol] → ADP [cytosol] + L-alanyl-L-histidine [cytosol] + H+ [cytosol] + phosphate [cytosol]

28. L-alanyl-L-leucine diffusion extracellular to periplasm
   L-alanyl-L-leucine [extracellular space] ⇌ L-alanyl-L-leucine [periplasm]

29. L-alanyl-L-leucine transport via ABC system, periplasmatic
   L-alanyl-L-leucine [periplasm] + ATP [cytosol] + H2O [cytosol] → ADP [cytosol] + L-alanyl-L-leucine [cytosol] + H+ [cytosol] + phosphate [cytosol]

30. L-alanyl-L-threonine diffusion extracellular to periplasm
   L-alanyl-L-threonine [extracellular space] ⇌ L-alanyl-L-threonine [periplasm]

31. L-alanyl-L-threonine transport via ABC system, periplasmatic
   L-alanyl-L-threonine [periplasm] + ATP [cytosol] + H2O [cytosol] → ADP [cytosol] + L-alanyl-L-threonine [cytosol] + H+ [cytosol] + phosphate [cytosol]

32. L-alanine diffusion extracellular to periplasm
   L-alanine [extracellular space] ⇌ L-alanine [periplasm]

33. L-Alanine Reversible Transport via Proton Symport, periplasmatic
   L-alanine [periplasm] + H+ [periplasm] ⇌ L-alanine [cytosol] + H+ [cytosol]

34. 7-Amino Nitrozepam diffusion extracellular to periplasm
   7-Amino Nitrozepam [extracellular space] ⇌ 7-Amino Nitrozepam [periplasm]

35. 7-Amino Nitrozepam transport, reversible, hypothetical reaction, periplasmatic
   7-Amino Nitrozepam [periplasm] ⇌ 7-Amino Nitrozepam [cytosol]

36. L-arginine diffusion extracellular to periplasm
   L-arginine [extracellular space] ⇌ L-arginine [periplasm]

37. L arginine transport in via proton symport, periplasmatic
   L-arginine [periplasm] + H+ [periplasm] → L-arginine [cytosol] + H+ [cytosol]

38. Y+Lat2 Utilized Transport, periplasmatic
   L-arginine [periplasm] + Ornithine [cytosol] ⇌ L-arginine [cytosol] + Ornithine [periplasm]

39. Ornithine diffusion extracellular to periplasm
   Ornithine [extracellular space] ⇌ Ornithine [periplasm]

40. L-asparagine diffusion extracellular to periplasm
   L-asparagine [extracellular space] ⇌ L-asparagine [periplasm]

41. L-asparagine reversible transport via proton symport, periplasmatic
   L-asparagine [periplasm] + H+ [periplasm] ⇌ L-asparagine [cytosol] + H+ [cytosol]

42. L-aspartate diffusion extracellular to periplasm
   L-aspartate [extracellular space] ⇌ L-aspartate [periplasm]

43. L-aspartate reversible transport via proton symport, periplasmatic
   L-aspartate [periplasm] + H+ [periplasm] ⇌ L-aspartate [cytosol] + H+ [cytosol]

44. Biotin diffusion extracellular to periplasm
   Biotin [extracellular space] ⇌ Biotin [periplasm]

45. Biotin transport via ABC system, periplasmatic
   ATP [cytosol] + Biotin [periplasm] + H2O [cytosol] → ADP [cytosol] + Biotin [cytosol] + H+ [cytosol] + phosphate [cytosol]

46. butanol diffusion extracellular to periplasm
   butanol [extracellular space] ⇌ butanol [periplasm]

47. Butanol transport via proton symport, reversible, periplasmatic
   butanol [periplasm] + H+ [periplasm] ⇌ butanol [cytosol] + H+ [cytosol]

48. butyrate diffusion extracellular to periplasm
   Butyrate [extracellular space] ⇌ Butyrate [periplasm]

49. Butyrate Transport via Proton Symport, Reversible, periplasmatic
   Butyrate [periplasm] + H+ [periplasm] ⇌ Butyrate [cytosol] + H+ [cytosol]

50. calcium(2+) diffusion extracellular to periplasm, EC 3.6.3.8
   calcium(2+) [extracellular space] ⇌ calcium(2+) [periplasm]

51. calcium transport via ABC system, periplasmatic, EC 3.6.3, 3.6.3.8
   ATP [cytosol] + calcium(2+) [periplasm] + H2O [cytosol] → ADP [cytosol] + calcium(2+) [cytosol] + H+ [cytosol] + phosphate [cytosol]

52. Cob(I)alamin diffusion extracellular to periplasm
   Cob(I)alamin [extracellular space] ⇌ Cob(I)alamin [periplasm]

53. Cob(1)alamin transport via ABC system, periplasmatic, EC 3.6.3.33
   ATP [cytosol] + Cob(I)alamin [periplasm] + H2O [cytosol] → ADP [cytosol] + Cob(I)alamin [cytosol] + H+ [cytosol] + phosphate [cytosol]

54. Cob(II)alamin diffusion extracellular to periplasm
   Cob(II)alamin [extracellular space] ⇌ Cob(II)alamin [periplasm]

55. Cob(II)alamin transport via ABC system, periplasmatic
   ATP [cytosol] + Cob(II)alamin [periplasm] + H2O [cytosol] → ADP [cytosol] + Cob(II)alamin [cytosol] + H+ [cytosol] + phosphate [cytosol]

56. cadmium transport out via ABC system, periplasmatic
   ATP [cytosol] + Cadmium [cytosol] + H2O [cytosol] → ADP [cytosol] + Cadmium [periplasm] + H+ [cytosol] + phosphate [cytosol]

57. Cadmium diffusion extracellular to periplasm
   Cadmium [extracellular space] ⇌ Cadmium [periplasm]

58. L-cysteinylglycine diffusion extracellular to periplasm
   L-cysteinylglycine [extracellular space] ⇌ L-cysteinylglycine [periplasm]

59. L-cysteinylglycine transport via ABC system, periplasmatic
   ATP [cytosol] + L-cysteinylglycine [periplasm] + H2O [cytosol] → ADP [cytosol] + L-cysteinylglycine [cytosol] + H+ [cytosol] + phosphate [cytosol]

60. Chloramphenicol diffusion extracellular to periplasm
   Chloramphenicol [extracellular space] ⇌ Chloramphenicol [periplasm]

61. Chloramphenicol transport, reversible, hypothetical reaction, periplasmatic
   Chloramphenicol [periplasm] ⇌ Chloramphenicol [cytosol]

62. Cholesterol uptake (extracellular), periplasmatic
   cholesterol [periplasm] → cholesterol [cytosol]

63. Citrate diffusion extracellular to periplasm
   Citrate [extracellular space] ⇌ Citrate [periplasm]

64. iron (III) dicitrate transport via ABC system, periplasmatic
   ATP [cytosol] + 2 Citrate [periplasm] + Fe3+ [periplasm] + H2O [cytosol] → ADP [cytosol] + 2 Citrate [cytosol] + Fe3+ [cytosol] + H+ [cytosol] + phosphate [cytosol]

65. Chloride diffusion extracellular to periplasm
   Chloride [extracellular space] ⇌ Chloride [periplasm]

66. Major Facilitator(MFS) TCDB:2.A.1.14.6, periplasmatic
   Chloride [periplasm] ⇌ Chloride [cytosol]

67. carbon dioxide diffusion extracellular to periplasm
   CO2 [extracellular space] ⇌ CO2 [periplasm]

68. CO2 Transporter via Diffusion, periplasmatic
   CO2 [periplasm] ⇌ CO2 [cytosol]

69. Co2+ diffusion extracellular to periplasm
   Co2+ [extracellular space] ⇌ Co2+ [periplasm]

70. cobalt transport in/out via permease (no H+), periplasmatic
   Co2+ [cytosol] ⇌ Co2+ [periplasm]

71. Cobalt transport via ABC system, periplasmatic
   ATP [cytosol] + Co2+ [periplasm] + H2O [cytosol] → ADP [cytosol] + Co2+ [cytosol] + H+ [cytosol] + phosphate [cytosol]

72. chromate transport out via proton antiport, periplasmatic
   chromate [cytosol] + H+ [periplasm] ⇌ chromate [periplasm] + H+ [cytosol]

73. chromate diffusion extracellular to periplasm
   chromate [extracellular space] ⇌ chromate [periplasm]

74. Cu2+ diffusion extracellular to periplasm
   Cu2+ [extracellular space] ⇌ Cu2+ [periplasm]

75. Copper transport via ABC system, periplasmatic
   ATP [cytosol] + Cu2+ [periplasm] + H2O [cytosol] → ADP [cytosol] + Cu2+ [cytosol] + H+ [cytosol] + phosphate [cytosol]

76. Copper export via ATPase, periplasmatic
   ATP [cytosol] + Cu2+ [cytosol] + H2O [cytosol] → ADP [cytosol] + Cu2+ [periplasm] + H+ [cytosol] + phosphate [cytosol]

77. L-cysteine diffusion extracellular to periplasm
   L-cysteine [extracellular space] ⇌ L-cysteine [periplasm]

78. L-cysteine reversible transport via proton symport, periplasmatic
   L-cysteine [periplasm] + H+ [periplasm] ⇌ L-cysteine [cytosol] + H+ [cytosol]

79. Cytidine diffusion extracellular to periplasm
   Cytidine [extracellular space] ⇌ Cytidine [periplasm]

80. Cytidine Transport in via Proton Symport, Reversible, periplasmatic
   Cytidine [periplasm] + H+ [periplasm] ⇌ Cytidine [cytosol] + H+ [cytosol]

81. Clonazepam diffusion extracellular to periplasm
   Clonazepam [extracellular space] ⇌ Clonazepam [periplasm]

82. Clonazepam transport, reversible, hypothetical reaction, periplasmatic
   Clonazepam [periplasm] ⇌ Clonazepam [cytosol]

83. 1,4-Dihydroxy-2-naphthoate diffusion extracellular to periplasm
   1,4-Dihydroxy-2-naphthoate [extracellular space] ⇌ 1,4-Dihydroxy-2-naphthoate [periplasm]

84. Transport of 1,4-Dihydroxy-2-naphthoate, hypothetical reaction, periplasmatic
   1,4-Dihydroxy-2-naphthoate [periplasm] ⇌ 1,4-Dihydroxy-2-naphthoate [cytosol]

85. 2-deoxy-D-ribose diffusion extracellular to periplasm
   2-deoxy-D-ribose [extracellular space] ⇌ 2-deoxy-D-ribose [periplasm]

86. Deoxyribose transport via ABC system, periplasmatic
   ATP [cytosol] + 2-deoxy-D-ribose [periplasm] + H2O [cytosol] → ADP [cytosol] + 2-deoxy-D-ribose [cytosol] + H+ [cytosol] + phosphate [cytosol]

87. etha[c] diffusion extracellular to periplasm
   Ethanolamine [extracellular space] ⇌ Ethanolamine [periplasm]

88. Ethanolamine transport in via proton symport, periplasmatic
   Ethanolamine [periplasm] + H+ [periplasm] → Ethanolamine [cytosol] + H+ [cytosol]

89. Fe2+ diffusion extracellular to periplasm
   Fe2+ [extracellular space] ⇌ Fe2+ [periplasm]

90. iron (II) transport via ABC system, periplasmatic
   ATP [cytosol] + Fe2+ [periplasm] + H2O [cytosol] → ADP [cytosol] + Fe2+ [cytosol] + H+ [cytosol] + phosphate [cytosol]

91. Fe3+ diffusion extracellular to periplasm
   Fe3+ [extracellular space] ⇌ Fe3+ [periplasm]

92. iron (III) transport via ABC system, periplasmatic, EC 3.6.3.30
   ATP [cytosol] + Fe3+ [periplasm] + H2O [cytosol] → ADP [cytosol] + Fe3+ [cytosol] + H+ [cytosol] + phosphate [cytosol]

93. Folate diffusion extracellular to periplasm
   Folate [extracellular space] ⇌ Folate [periplasm]

94. Folate transport via ECF transporter, periplasmatic
   ATP [cytosol] + Folate [periplasm] + H2O [cytosol] → ADP [cytosol] + Folate [cytosol] + H+ [cytosol] + phosphate [cytosol]

95. Formate diffusion extracellular to periplasm
   Formate [extracellular space] ⇌ Formate [periplasm]

96. formate transport via diffusion, periplasmatic
   Formate [periplasm] ⇌ Formate [cytosol]

97. D-Fructose diffusion extracellular to periplasm
   D-Fructose [extracellular space] ⇌ D-Fructose [periplasm]

98. D-fructose transport via PEP:Pyr PTS, periplasmatic
   D-Fructose [periplasm] + Phosphoenolpyruvate [cytosol] → D-Fructose 1-phosphate [cytosol] + Pyruvate [cytosol]

99. Fumarate diffusion extracellular to periplasm
   Fumarate [extracellular space] ⇌ Fumarate [periplasm]

100. fumarate reversible transport via symport, periplasmatic
   Fumarate [periplasm] + H+ [periplasm] ⇌ Fumarate [cytosol] + H+ [cytosol]

101. D-Galactose diffusion extracellular to periplasm
   D-Galactose [extracellular space] ⇌ D-Galactose [periplasm]

102. D-galactose transport via ABC system, periplasmatic, EC 3.6.3.17
   ATP [cytosol] + D-Galactose [periplasm] + H2O [cytosol] → ADP [cytosol] + D-Galactose [cytosol] + H+ [cytosol] + phosphate [cytosol]

103. D-glucose diffusion extracellular to periplasm
   D-glucose [extracellular space] ⇌ D-glucose [periplasm]

104. D-glucose transport via ABC system, periplasmatic, EC 3.6.3.17
   ATP [cytosol] + D-glucose [periplasm] + H2O [cytosol] → ADP [cytosol] + D-glucose [cytosol] + H+ [cytosol] + phosphate [cytosol]

105. L-glutamine diffusion extracellular to periplasm
   L-glutamine [extracellular space] ⇌ L-glutamine [periplasm]

106. L-glutamine reversible transport via proton symport, periplasmatic
   L-glutamine [periplasm] + H+ [periplasm] ⇌ L-glutamine [cytosol] + H+ [cytosol]

107. Transport of L-Glutamine  via Sodium Symport, Reversible, periplasmatic
   L-glutamine [periplasm] + Sodium [periplasm] → L-glutamine [cytosol] + Sodium [cytosol]

108. Glutarate diffusion extracellular to periplasm
   Glutarate [extracellular space] ⇌ Glutarate [periplasm]

109. Glutarate transport via proton symport, reversible, periplasmatic
   Glutarate [periplasm] + H+ [periplasm] ⇌ Glutarate [cytosol] + H+ [cytosol]

110. L-glutamate diffusion extracellular to periplasm
   L-glutamate [extracellular space] ⇌ L-glutamate [periplasm]

111. L-glutamate transport via proton symport, reversible, periplasmatic
   L-glutamate [periplasm] + H+ [periplasm] ⇌ L-glutamate [cytosol] + H+ [cytosol]

112. Major Facilitator (Mfs) Tcdb:2.A.18.6.3, periplasmatic
   L-glutamate [periplasm] + Sodium [periplasm] → L-glutamate [cytosol] + Sodium [cytosol]

113. Glycyl-L-asparagine diffusion extracellular to periplasm
   Glycyl-L-asparagine [extracellular space] ⇌ Glycyl-L-asparagine [periplasm]

114. Glycyl-L-asparagine transport via ABC system, periplasmatic
   ATP [cytosol] + Glycyl-L-asparagine [periplasm] + H2O [cytosol] → ADP [cytosol] + Glycyl-L-asparagine [cytosol] + H+ [cytosol] + phosphate [cytosol]

115. Glycyl-L-aspartate diffusion extracellular to periplasm
   Glycyl-L-aspartate [extracellular space] ⇌ Glycyl-L-aspartate [periplasm]

116. Glycyl-L-aspartate transport via ABC system, periplasmatic
   ATP [cytosol] + Glycyl-L-aspartate [periplasm] + H2O [cytosol] → ADP [cytosol] + Glycyl-L-aspartate [cytosol] + H+ [cytosol] + phosphate [cytosol]

117. Gly-Cys diffusion extracellular to periplasm
   Gly-Cys [extracellular space] ⇌ Gly-Cys [periplasm]

118. Gly-Cys ABC transporter, periplasmatic
   ATP [cytosol] + Gly-Cys [periplasm] + H2O [cytosol] → ADP [cytosol] + Gly-Cys [cytosol] + H+ [cytosol] + phosphate [cytosol]

119. Glycerol diffusion extracellular to periplasm
   Glycerol [extracellular space] ⇌ Glycerol [periplasm]

120. Glycerol Transport via Channel, periplasmatic
   Glycerol [cytosol] ⇌ Glycerol [periplasm]

121. Glycyl-L-glutamine diffusion extracellular to periplasm
   Glycyl-L-glutamine [extracellular space] ⇌ Glycyl-L-glutamine [periplasm]

122. Glycyl-L-glutamine transport via ABC system, periplasmatic
   ATP [cytosol] + Glycyl-L-glutamine [periplasm] + H2O [cytosol] → ADP [cytosol] + Glycyl-L-glutamine [cytosol] + H+ [cytosol] + phosphate [cytosol]

123. Glycyl-L-glutamate diffusion extracellular to periplasm
   Glycyl-L-glutamate [extracellular space] ⇌ Glycyl-L-glutamate [periplasm]

124. Glycyl-L-glutamate transport via ABC system, periplasmatic
   ATP [cytosol] + Glycyl-L-glutamate [periplasm] + H2O [cytosol] → ADP [cytosol] + Glycyl-L-glutamate [cytosol] + H+ [cytosol] + phosphate [cytosol]

125. Glycylleucine diffusion extracellular to periplasm
   Glycylleucine [extracellular space] ⇌ Glycylleucine [periplasm]

126. Transport of Glycylleucine by the Apical Pept1 Amino Acid Transporters, periplasmatic
   Glycylleucine [periplasm] + H+ [periplasm] → Glycylleucine [cytosol] + H+ [cytosol]

127. Glycyl-L-methionine diffusion extracellular to periplasm
   Glycyl-L-methionine [extracellular space] ⇌ Glycyl-L-methionine [periplasm]

128. Glycyl-L-methionine transport via ABC system, periplasmatic
   ATP [cytosol] + Glycyl-L-methionine [periplasm] + H2O [cytosol] → ADP [cytosol] + Glycyl-L-methionine [cytosol] + H+ [cytosol] + phosphate [cytosol]

129. Glycylphenylalanine diffusion extracellular to periplasm
   Glycylphenylalanine [extracellular space] ⇌ Glycylphenylalanine [periplasm]

130. Glycyl-L-phenylalanine transport via ABC system, periplasmatic
   ATP [cytosol] + Glycylphenylalanine [periplasm] + H2O [cytosol] → ADP [cytosol] + Glycylphenylalanine [cytosol] + H+ [cytosol] + phosphate [cytosol]

131. Glycylproline diffusion extracellular to periplasm
   Glycylproline [extracellular space] ⇌ Glycylproline [periplasm]

132. Glycyl-L-proline transport via ABC system, periplasmatic
   ATP [cytosol] + Glycylproline [periplasm] + H2O [cytosol] → ADP [cytosol] + Glycylproline [cytosol] + H+ [cytosol] + phosphate [cytosol]

133. Glycyl-L-tyrosine diffusion extracellular to periplasm
   Glycyl-L-tyrosine [extracellular space] ⇌ Glycyl-L-tyrosine [periplasm]

134. Glycyl-L-tyrosine transport via ABC system, periplasmatic
   ATP [cytosol] + Glycyl-L-tyrosine [periplasm] + H2O [cytosol] → ADP [cytosol] + Glycyl-L-tyrosine [cytosol] + H+ [cytosol] + phosphate [cytosol]

135. Glycine diffusion extracellular to periplasm
   Glycine [extracellular space] ⇌ Glycine [periplasm]

136. glycine reversible transport via sodium symport, periplasmatic
   Glycine [periplasm] + Sodium [periplasm] ⇌ Glycine [cytosol] + Sodium [cytosol]

137. Water diffusion extracellular to periplasm
   H2O [extracellular space] ⇌ H2O [periplasm]

138. H2O Transport via Diffusion, periplasmatic
   H2O [periplasm] ⇌ H2O [cytosol]

139. Hydrogen sulfide diffusion extracellular to periplasm
   Hydrogen sulfide [extracellular space] ⇌ Hydrogen sulfide [periplasm]

140. h2s transport (diffusion), periplasmatic
   Hydrogen sulfide [periplasm] ⇌ Hydrogen sulfide [cytosol]

141. Mercury (Hg+2) ABC transporter, periplasmatic
   ATP [cytosol] + H2O [cytosol] + Hg2+ [cytosol] → ADP [cytosol] + H+ [cytosol] + Hg2+ [periplasm] + phosphate [cytosol]

142. Hg2+ diffusion extracellular to periplasm
   Hg2+ [extracellular space] ⇌ Hg2+ [periplasm]

143. L-histidine diffusion extracellular to periplasm
   L-histidine [extracellular space] ⇌ L-histidine [periplasm]

144. L-histidine reversible transport via proton symport, periplasmatic
   H+ [periplasm] + L-histidine [periplasm] ⇌ H+ [cytosol] + L-histidine [cytosol]

145. Hypoxanthine diffusion extracellular to periplasm
   Hypoxanthine [extracellular space] ⇌ Hypoxanthine [periplasm]

146. Hypoxanthine transport irreversible, periplasmatic
   Hypoxanthine [periplasm] → Hypoxanthine [cytosol]

147. proton diffusion extracellular to periplasm
   H+ [extracellular space] ⇌ H+ [periplasm]

148. L-isoleucine diffusion extracellular to periplasm
   L-isoleucine [extracellular space] ⇌ L-isoleucine [periplasm]

149. L-isoleucine transport via ABC system, periplasmatic
   ATP [cytosol] + H2O [cytosol] + L-isoleucine [periplasm] → ADP [cytosol] + H+ [cytosol] + L-isoleucine [cytosol] + phosphate [cytosol]

150. L-isoleucine reversible transport via proton symport, periplasmatic
   H+ [periplasm] + L-isoleucine [periplasm] ⇌ H+ [cytosol] + L-isoleucine [cytosol]

151. Transport of L-Isoleucine  via Sodium Symport, periplasmatic
   L-isoleucine [periplasm] + Sodium [periplasm] → L-isoleucine [cytosol] + Sodium [cytosol]

152. Indole diffusion extracellular to periplasm
   Indole [extracellular space] ⇌ Indole [periplasm]

153. Indole transport via proton symport, reversible, periplasmatic
   H+ [periplasm] + Indole [periplasm] ⇌ H+ [cytosol] + Indole [cytosol]

154. potassium diffusion extracellular to periplasm
   potassium [extracellular space] ⇌ potassium [periplasm]

155. potassium transport via uniport reversible (facilitated diffusion), periplasmatic
   potassium [periplasm] ⇌ potassium [cytosol]

156. potassium proton antiporter irreversible, periplasmatic
   H+ [periplasm] + potassium [cytosol] → H+ [cytosol] + potassium [periplasm]

157. D-lactate diffusion extracellular to periplasm
   D-lactate [extracellular space] ⇌ D-lactate [periplasm]

158. D-Lactate Transport via Proton Symport, periplasmatic
   H+ [periplasm] + D-lactate [periplasm] ⇌ H+ [cytosol] + D-lactate [cytosol]

159. L-lactate diffusion extracellular to periplasm
   L-lactate [extracellular space] ⇌ L-lactate [periplasm]

160. L-Lactate Reversible Transport via Proton Symport, periplasmatic
   H+ [periplasm] + L-lactate [periplasm] ⇌ H+ [cytosol] + L-lactate [cytosol]

161. L-leucine diffusion extracellular to periplasm
   L-leucine [extracellular space] ⇌ L-leucine [periplasm]

162. L-leucine transport via ABC system, periplasmatic
   ATP [cytosol] + H2O [cytosol] + L-leucine [periplasm] → ADP [cytosol] + H+ [cytosol] + L-leucine [cytosol] + phosphate [cytosol]

163. L-leucine reversible transport via proton symport, periplasmatic
   H+ [periplasm] + L-leucine [periplasm] ⇌ H+ [cytosol] + L-leucine [cytosol]

164. Transport of L-Leucine via Sodium Symport, periplasmatic
   L-leucine [periplasm] + Sodium [periplasm] → L-leucine [cytosol] + Sodium [cytosol]

165. L-lysine diffusion extracellular to periplasm
   L-lysine [extracellular space] ⇌ L-lysine [periplasm]

166. L-lysine reversible transport via proton symport, periplasmatic
   H+ [periplasm] + L-lysine [periplasm] ⇌ H+ [cytosol] + L-lysine [cytosol]

167. L-lysine transport out via proton antiport (cytoplasm to extracellular), periplasmatic
   H+ [periplasm] + L-lysine [cytosol] → H+ [cytosol] + L-lysine [periplasm]

168. methanol diffusion extracellular to periplasm
   methanol [extracellular space] ⇌ methanol [periplasm]

169. Methanol Diffusion, periplasmatic
   methanol [periplasm] ⇌ methanol [cytosol]

170. L-methionyl-L-alanine diffusion extracellular to periplasm
   L-methionyl-L-alanine [extracellular space] ⇌ L-methionyl-L-alanine [periplasm]

171. L-methionyl-L-alanine transport via ABC system, periplasmatic
   ATP [cytosol] + H2O [cytosol] + L-methionyl-L-alanine [periplasm] → ADP [cytosol] + H+ [cytosol] + L-methionyl-L-alanine [cytosol] + phosphate [cytosol]

172. L-methionine-R-sulfoxide diffusion extracellular to periplasm
   L-methionine-R-sulfoxide [extracellular space] ⇌ L-methionine-R-sulfoxide [periplasm]

173. L-methionine R-oxide transport via ABC system, periplasmatic
   ATP [cytosol] + H2O [cytosol] + L-methionine-R-sulfoxide [periplasm] → ADP [cytosol] + H+ [cytosol] + L-methionine-R-sulfoxide [cytosol] + phosphate [cytosol]

174. L-Methionine Sulfoxide diffusion extracellular to periplasm
   L-Methionine Sulfoxide [extracellular space] ⇌ L-Methionine Sulfoxide [periplasm]

175. L-methionine S-oxide transport via ABC system, periplasmatic
   ATP [cytosol] + H2O [cytosol] + L-Methionine Sulfoxide [periplasm] → ADP [cytosol] + H+ [cytosol] + L-Methionine Sulfoxide [cytosol] + phosphate [cytosol]

176. D-Methionine diffusion extracellular to periplasm
   D-Methionine [extracellular space] ⇌ D-Methionine [periplasm]

177. D-methionine transport via ABC system, periplasmatic
   ATP [cytosol] + H2O [cytosol] + D-Methionine [periplasm] → ADP [cytosol] + H+ [cytosol] + D-Methionine [cytosol] + phosphate [cytosol]

178. L-methionine diffusion extracellular to periplasm
   L-methionine [extracellular space] ⇌ L-methionine [periplasm]

179. L-methionine transport via ABC system, periplasmatic
   ATP [cytosol] + H2O [cytosol] + L-methionine [periplasm] → ADP [cytosol] + H+ [cytosol] + L-methionine [cytosol] + phosphate [cytosol]

180. L-methionine reversible transport via proton symport, periplasmatic
   H+ [periplasm] + L-methionine [periplasm] ⇌ H+ [cytosol] + L-methionine [cytosol]

181. magnesium diffusion extracellular to periplasm
   magnesium [extracellular space] ⇌ magnesium [periplasm]

182. magnesium transport via ABC system, periplasmatic
   ATP [cytosol] + H2O [cytosol] + magnesium [periplasm] → ADP [cytosol] + H+ [cytosol] + magnesium [cytosol] + phosphate [cytosol]

183. magnesium transport in/out via permease (no H+), periplasmatic
   magnesium [cytosol] ⇌ magnesium [periplasm]

184. Menaquinone Secretion/ Uptake (Menaquinone 8), periplasmatic
   Menaquinone 8 [cytosol] ⇌ Menaquinone 8 [periplasm]

185. Menaquinone 8 diffusion extracellular to periplasm
   Menaquinone 8 [extracellular space] ⇌ Menaquinone 8 [periplasm]

186. Mn2+ diffusion extracellular to periplasm
   Mn2+ [extracellular space] ⇌ Mn2+ [periplasm]

187. manganese transport via ABC system, periplasmatic
   ATP [cytosol] + H2O [cytosol] + Mn2+ [periplasm] → ADP [cytosol] + H+ [cytosol] + Mn2+ [cytosol] + phosphate [cytosol]

188. Sodium diffusion extracellular to periplasm
   Sodium [extracellular space] ⇌ Sodium [periplasm]

189. Nicotinic acid transport by proton symport reversible, periplasmatic
   H+ [cytosol] + Nicotinate [cytosol] ⇌ H+ [periplasm] + Nicotinate [periplasm]

190. Nicotinate diffusion extracellular to periplasm
   Nicotinate [extracellular space] ⇌ Nicotinate [periplasm]

191. Sodium Proton Antiporter (H:Na Is 1:1), periplasmatic
   H+ [periplasm] + Sodium [cytosol] ⇌ H+ [cytosol] + Sodium [periplasm]

192. Nicotinamide transport by proton symport reversible, periplasmatic
   H+ [cytosol] + Nicotinamide [cytosol] ⇌ H+ [periplasm] + Nicotinamide [periplasm]

193. Nicotinamide diffusion extracellular to periplasm
   Nicotinamide [extracellular space] ⇌ Nicotinamide [periplasm]

194. Nitrosochloramphenicol diffusion extracellular to periplasm
   Nitrosochloramphenicol [extracellular space] ⇌ Nitrosochloramphenicol [periplasm]

195. Nitrosochloramphenicol transport, reversible, hypothetical reaction, periplasmatic
   Nitrosochloramphenicol [periplasm] ⇌ Nitrosochloramphenicol [cytosol]

196. Transport of Ammonium ion, periplasmatic
   Ammonium [periplasm] ⇌ Ammonium [cytosol]

197. Ammonium diffusion extracellular to periplasm
   Ammonium [extracellular space] ⇌ Ammonium [periplasm]

198. Nitrazepam, Benzalin, Neozepam diffusion extracellular to periplasm
   Nitrazepam, Benzalin, Neozepam [extracellular space] ⇌ Nitrazepam, Benzalin, Neozepam [periplasm]

199. Nitrazepam transport, reversible, hypothetical reaction, periplasmatic
   Nitrazepam, Benzalin, Neozepam [periplasm] ⇌ Nitrazepam, Benzalin, Neozepam [cytosol]

200. O2 diffusion extracellular to periplasm
   O2 [extracellular space] ⇌ O2 [periplasm]

201. O2 Transport (Diffusion), periplasmatic
   O2 [periplasm] ⇌ O2 [cytosol]

202. Lead diffusion extracellular to periplasm
   Lead [extracellular space] ⇌ Lead [periplasm]

203. Lead (Pb+2) ABC transporter, periplasmatic
   ATP [cytosol] + H2O [cytosol] + Lead [cytosol] → ADP [cytosol] + H+ [cytosol] + Lead [periplasm] + phosphate [cytosol]

204. p-Cresol diffusion extracellular to periplasm
   p-Cresol [extracellular space] ⇌ p-Cresol [periplasm]

205. p-cresol transport via proton symport, periplasmatic
   H+ [periplasm] + p-Cresol [periplasm] ⇌ H+ [cytosol] + p-Cresol [cytosol]

206. Protoheme diffusion extracellular to periplasm
   Protoheme [extracellular space] ⇌ Protoheme [periplasm]

207. Heme transport via ABC system, periplasmatic
   ATP [cytosol] + H2O [cytosol] + Protoheme [periplasm] → ADP [cytosol] + H+ [cytosol] + Protoheme [cytosol] + phosphate [cytosol]

208. L-phenylalanine diffusion extracellular to periplasm
   L-phenylalanine [extracellular space] ⇌ L-phenylalanine [periplasm]

209. L-phenylalanine reversible transport via proton symport, periplasmatic
   H+ [periplasm] + L-phenylalanine [periplasm] ⇌ H+ [cytosol] + L-phenylalanine [cytosol]

210. Pimelate diffusion extracellular to periplasm
   Pimelate [extracellular space] ⇌ Pimelate [periplasm]

211. pimelate transport via diffusion, reversible, periplasmatic
   Pimelate [periplasm] ⇌ Pimelate [cytosol]

212. Phosphate Transport In/Out via Three Na+ Symporter, periplasmatic
   3 Sodium [periplasm] + phosphate [periplasm] ⇌ 3 Sodium [cytosol] + phosphate [cytosol]

213. hydrogenphosphate diffusion extracellular to periplasm
   phosphate [extracellular space] ⇌ phosphate [periplasm]

214. (R)-Pantothenate diffusion extracellular to periplasm
   (R)-Pantothenate [extracellular space] ⇌ (R)-Pantothenate [periplasm]

215. Pantothenate sodium symporter, periplasmatic
   Sodium [periplasm] + (R)-Pantothenate [periplasm] → Sodium [cytosol] + (R)-Pantothenate [cytosol]

216. Propionate transport via proton symport reversible, periplasmatic
   H+ [cytosol] + Propionate [cytosol] ⇌ H+ [periplasm] + Propionate [periplasm]

217. propionate diffusion extracellular to periplasm
   Propionate [extracellular space] ⇌ Propionate [periplasm]

218. L-proline diffusion extracellular to periplasm
   L-proline [extracellular space] ⇌ L-proline [periplasm]

219. proline transporter, periplasmatic
   Sodium [periplasm] + L-proline [periplasm] ⇌ Sodium [cytosol] + L-proline [cytosol]

220. Putrescine diffusion extracellular to periplasm
   Putrescine [extracellular space] ⇌ Putrescine [periplasm]

221. Putrescine-ABC transport, periplasmatic, EC 3.6.3.31
   ATP [cytosol] + H2O [cytosol] + Putrescine [periplasm] → ADP [cytosol] + H+ [cytosol] + phosphate [cytosol] + Putrescine [cytosol]

222. Pyridoxal diffusion extracellular to periplasm
   Pyridoxal [extracellular space] ⇌ Pyridoxal [periplasm]

223. Pyridoxal transport via ECF transporter, periplasmatic
   ATP [cytosol] + H2O [cytosol] + Pyridoxal [periplasm] → ADP [cytosol] + H+ [cytosol] + phosphate [cytosol] + Pyridoxal [cytosol]

224. pyruvate diffusion extracellular to periplasm
   Pyruvate [extracellular space] ⇌ Pyruvate [periplasm]

225. Riboflavin diffusion extracellular to periplasm
   Riboflavin [extracellular space] ⇌ Riboflavin [periplasm]

226. Riboflavin transport in via sodium symport reversible, periplasmatic
   Sodium [periplasm] + Riboflavin [periplasm] ⇌ Sodium [cytosol] + Riboflavin [cytosol]

227. D-ribose diffusion extracellular to periplasm
   D-ribose [extracellular space] ⇌ D-ribose [periplasm]

228. D-ribose transport via ABC system, periplasmatic, EC 3.6.3.17
   ATP [cytosol] + H2O [cytosol] + D-ribose [periplasm] → ADP [cytosol] + H+ [cytosol] + phosphate [cytosol] + D-ribose [cytosol]

229. D-ribose transport out via ABC system, periplasmatic
   ATP [cytosol] + H2O [cytosol] + D-ribose [cytosol] → ADP [cytosol] + H+ [cytosol] + phosphate [cytosol] + D-ribose [periplasm]

230. L-serine diffusion extracellular to periplasm
   L-serine [extracellular space] ⇌ L-serine [periplasm]

231. L-serine reversible transport via proton symport, periplasmatic
   H+ [periplasm] + L-serine [periplasm] ⇌ H+ [cytosol] + L-serine [cytosol]

232. Siroheme diffusion extracellular to periplasm
   Siroheme [extracellular space] ⇌ Siroheme [periplasm]

233. Siroheme transport via ABC system, periplasmatic
   ATP [cytosol] + H2O [cytosol] + Siroheme [periplasm] → ADP [cytosol] + H+ [cytosol] + phosphate [cytosol] + Siroheme [cytosol]

234. sulfate diffusion extracellular to periplasm
   sulfate [extracellular space] ⇌ sulfate [periplasm]

235. sulfate transport in via proton symport, periplasmatic
   H+ [periplasm] + sulfate [periplasm] ⇌ H+ [cytosol] + sulfate [cytosol]

236. Spermidine diffusion extracellular to periplasm
   Spermidine [extracellular space] ⇌ Spermidine [periplasm]

237. spermidine transport via ABC system, periplasmatic, EC 3.6.3.31
   ATP [cytosol] + H2O [cytosol] + Spermidine [periplasm] → ADP [cytosol] + H+ [cytosol] + phosphate [cytosol] + Spermidine [cytosol]

238. Succinate diffusion extracellular to periplasm
   Succinate [extracellular space] ⇌ Succinate [periplasm]

239. succinate transport via proton symport, periplasmatic
   H+ [periplasm] + Succinate [periplasm] ⇌ H+ [cytosol] + Succinate [cytosol]

240. Thiamin diffusion extracellular to periplasm
   Thiamin [extracellular space] ⇌ Thiamin [periplasm]

241. thiamine transport via ABC system, periplasmatic
   ATP [cytosol] + H2O [cytosol] + Thiamin [periplasm] → ADP [cytosol] + H+ [cytosol] + phosphate [cytosol] + Thiamin [cytosol]

242. L-threonine diffusion extracellular to periplasm
   L-threonine [extracellular space] ⇌ L-threonine [periplasm]

243. L-threonine reversible transport via proton symport, periplasmatic
   H+ [periplasm] + L-threonine [periplasm] ⇌ H+ [cytosol] + L-threonine [cytosol]

244. Thymidine diffusion extracellular to periplasm
   Thymidine [extracellular space] ⇌ Thymidine [periplasm]

245. Thymidine Transport in via Proton Symport Reversible, periplasmatic
   H+ [periplasm] + Thymidine [periplasm] ⇌ H+ [cytosol] + Thymidine [cytosol]

246. L-tryptophan diffusion extracellular to periplasm
   L-tryptophan [extracellular space] ⇌ L-tryptophan [periplasm]

247. L-tryptophan reversible transport via proton symport, periplasmatic
   H+ [periplasm] + L-tryptophan [periplasm] ⇌ H+ [cytosol] + L-tryptophan [cytosol]

248. tetradecanoate (n-C14:0) diffusion extracellular to periplasm
   tetradecanoate (n-C14:0) [extracellular space] ⇌ tetradecanoate (n-C14:0) [periplasm]

249. Tetradecanoate (Transport), periplasmatic
   tetradecanoate (n-C14:0) [periplasm] ⇌ tetradecanoate (n-C14:0) [cytosol]

250. L-tyrosine diffusion extracellular to periplasm
   L-tyrosine [extracellular space] ⇌ L-tyrosine [periplasm]

251. L-tyrosine reversible transport via proton symport, periplasmatic
   H+ [periplasm] + L-tyrosine [periplasm] ⇌ H+ [cytosol] + L-tyrosine [cytosol]

252. uracil diffusion extracellular to periplasm
   uracil [extracellular space] ⇌ uracil [periplasm]

253. uracil transport in via proton symport, periplasmatic
   H+ [periplasm] + uracil [periplasm] → H+ [cytosol] + uracil [cytosol]

254. L-valine diffusion extracellular to periplasm
   L-valine [extracellular space] ⇌ L-valine [periplasm]

255. L-valine transport via ABC system, periplasmatic
   ATP [cytosol] + H2O [cytosol] + L-valine [periplasm] → ADP [cytosol] + H+ [cytosol] + phosphate [cytosol] + L-valine [cytosol]

256. L-valine reversible transport via proton symport, periplasmatic
   H+ [periplasm] + L-valine [periplasm] ⇌ H+ [cytosol] + L-valine [cytosol]

257. L-Valine Transport in via Sodium Symport, periplasmatic
   Sodium [periplasm] + L-valine [periplasm] → Sodium [cytosol] + L-valine [cytosol]

258. Zinc diffusion extracellular to periplasm
   Zinc [extracellular space] ⇌ Zinc [periplasm]

259. zinc transport via ABC system, periplasmatic, EC 3.6.3.5
   ATP [cytosol] + H2O [cytosol] + Zinc [periplasm] → ADP [cytosol] + H+ [cytosol] + phosphate [cytosol] + Zinc [cytosol]

260. Diffusion, periplasmatic
   Pyridoxal 5-phosphate [periplasm] ⇌ Pyridoxal 5-phosphate [cytosol]